One subsystem of SRR22360834_bin.10 (ParkinsonLab/Chicken_microbiome), a genome-scale metabolic model of Candidatus Heritagella intestinalis: 6 reactions and 2 genes.

1. L-cystathionine cysteine-lyase (deaminating; 2-oxobutanoate-forming), EC 4.4.1.1, 4.2.1.15
   H2O + Cystathionine → NH3 + 2-Oxobutyrate + L-Cysteine  (cytosol)
   Genes: k141_88923_514_1782

2. L-Cysteine hydrogen-sulfide-lyase (deaminating; pyruvate-forming), EC 4.4.1.1, 4.2.1.15
   H2O + L-Cysteine → H+ + Pyruvate + NH3 + H2S  (cytosol)
   Genes: k141_88923_514_1782

3. L-Cystine L-Cysteine-lyase (deaminating), EC 4.4.1.1, 4.2.1.15
   H2O + L-Cystine ⇌ Pyruvate + NH3 + Thiocysteine  (cytosol)
   Genes: k141_88923_514_1782

4. Selenomethionine methanethiol-lyase (deaminating), EC 4.4.1.11
   H2O + Selenomethionine ⇌ NH3 + 2-Oxobutyrate + Methaneselenol  (cytosol)
   Genes: k141_88923_520_1782

5. Selenocystathionine Lysteine-lyase (deaminating), EC 4.4.1.1, 4.2.1.15
   H2O + Selenocystathionine ⇌ NH3 + 2-Oxobutyrate + Selenocysteine  (cytosol)
   Genes: k141_88923_514_1782

6. 2-Aminobut-2-enoate aminohydrolase (spontaneous), EC 4.4.1.11
   H2O + 2-Aminobut-2-enoate → NH3 + 2-Oxobutyrate  (cytosol)
   Genes: k141_88923_520_1782

Genes: k141_88923_514_1782, k141_88923_520_1782

Subsystem: L-cysteine biosynthesis III (from L-homocysteine)